Organism: Smithornis capensis. Proteins placed by automatic annotation (unreviewed entries).

Sub-pathway: CTP from cytidine
Step 1 of 3: uridine/cytidine kinase (EC 2.7.1.48). Genes: Uckl1_0 (SMICAP_R09367, A0A7K8QKE4), Uck1 (SMICAP_R06761, A0A7K8QW86)
  cytidine + ATP = CMP + ADP + H(+) [RHEA:24674]
  uridine + ATP = UMP + ADP + H(+) [RHEA:16825]

Pathway: CTP biosynthesis via salvage pathway (pyrimidine metabolism) in Smithornis capensis.
